A KEGG organism pathway
Organism: Devosia ginsengisoli (Prokaryotes > Bacteria > Alphaproteobacteria > Devosia)
Derived from the reference map by orthology, which does not show that the pathway is active here.

Reactions
  4-Fumarylacetoacetate => Fumarate + Acetoacetate. Acetoacetate + Fumarate <=> 4-Fumarylacetoacetate + H2O (R01364, EC 3.7.1.2). Catalysed by fumarylacetoacetate (FAA) hydrolase: FPZ08_02410.
  Lactoyl-CoA => (S)-Lactate. Lactoyl-CoA + Acetate <=> (S)-Lactate + Acetyl-CoA (R05508, EC 2.8.3.1). Catalysed by propionate CoA-transferase: FPZ08_19565.
  3-Vinylcatechol => 2-Hydroxy-6-oxoocta-2,4,7-trienoate. 3-Vinylcatechol + Oxygen <=> 2-Hydroxy-6-oxoocta-2,4,7-trienoate (R05404, EC 1.13.11.2). Catalysed by catechol 2,3-dioxygenase: FPZ08_21160.

This pathway is Styrene degradation - Devosia ginsengisoli.
KEGG pathway dea00643
Class: Metabolism > Xenobiotics biodegradation and metabolism
